Organism: Caldovatus sediminis. Proteins placed by automatic annotation (unreviewed entries).

Sub-pathway: L-homocysteine from S-adenosyl-L-homocysteine
Step 1 of 1: adenosylhomocysteinase (EC 3.13.2.1). Genes: ahcY (GCM10010964_04140, A0A8J2Z894)
  S-adenosyl-L-homocysteine + H2O = L-homocysteine + adenosine [RHEA:21708]

Pathway: L-homocysteine biosynthesis (amino-acid biosynthesis) in Caldovatus sediminis.
